A KEGG organism pathway
Organism: Nonlabens ulvanivorans (Prokaryotes > Bacteria > Bacteroidota > Nonlabens)
Derived from the reference map by orthology, which does not show that the pathway is active here.
Only part of this genome's gene assignments is listed here.

Reaction sequence 1:
Step 1: Acetyl-[acyl-carrier protein] + Malonyl-[acyl-carrier protein] => Acetoacetyl-[acp]. Acetyl-[acyl-carrier protein] + Malonyl-[acyl-carrier protein] <=> Acetoacetyl-[acp] + CO2 + Acyl-carrier protein (R04355, EC 2.3.1.179, 2.3.1.41). Catalysed by 3-oxoacyl-[acyl-carrier-protein] synthase I: R1T42_04780; 3-oxoacyl-[acyl-carrier-protein] synthase II: fabF (R1T42_13010).
Step 2: Acetoacetyl-[acp] <=> (3R)-3-Hydroxybutanoyl-[acyl-carrier protein]. (3R)-3-Hydroxybutanoyl-[acyl-carrier protein] + NADP+ <=> Acetoacetyl-[acp] + NADPH + H+ (R04533, EC 1.1.1.100). Catalysed by 3-oxoacyl-[acyl-carrier protein] reductase: fabG (R1T42_03495), R1T42_04425, R1T42_07185, R1T42_13970.
Step 3: (3R)-3-Hydroxybutanoyl-[acyl-carrier protein] <=> But-2-enoyl-[acyl-carrier protein]. (3R)-3-Hydroxybutanoyl-[acyl-carrier protein] <=> But-2-enoyl-[acyl-carrier protein] + H2O (R04428, EC 4.2.1.59). Catalysed by 3-hydroxyacyl-[acyl-carrier-protein] dehydratase: R1T42_04785; UDP-3-O-[3-hydroxymyristoyl] N-acetylglucosamine deacetylase / 3-hydroxyacyl-[acyl-carrier-protein] dehydratase: R1T42_03465.
Step 4: But-2-enoyl-[acyl-carrier protein] <=> Butyryl-[acp]. Butyryl-[acp] + NAD+ <=> But-2-enoyl-[acyl-carrier protein] + NADH + H+ (R04429, EC 1.3.1.9). Catalysed by enoyl-[acyl-carrier protein] reductase I: R1T42_02500, R1T42_06715; enoyl-[acyl-carrier protein] reductase II: R1T42_01705. Alternatively: Butyryl-[acp] + NADP+ <=> But-2-enoyl-[acyl-carrier protein] + NADPH + H+ (R04430, EC 1.3.1.10). Catalysed by enoyl-[acyl-carrier protein] reductase I: R1T42_02500, R1T42_06715.
Step 5: Butyryl-[acp] + Malonyl-[acyl-carrier protein] => 3-Oxohexanoyl-[acp]. Butyryl-[acp] + Malonyl-[acyl-carrier protein] <=> 3-Oxohexanoyl-[acp] + CO2 + Acyl-carrier protein (R04952, EC 2.3.1.179, 2.3.1.41). Catalysed by 3-oxoacyl-[acyl-carrier-protein] synthase I: R1T42_04780; 3-oxoacyl-[acyl-carrier-protein] synthase II: fabF.
Step 6: 3-Oxohexanoyl-[acp] <=> (3R)-3-Hydroxyhexanoyl-[acyl-carrier protein]. (3R)-3-Hydroxyhexanoyl-[acyl-carrier protein] + NADP+ <=> 3-Oxohexanoyl-[acp] + NADPH + H+ (R04953, EC 1.1.1.100). Catalysed by 3-oxoacyl-[acyl-carrier protein] reductase: fabG, R1T42_04425, R1T42_07185, R1T42_13970.
Step 7: (3R)-3-Hydroxyhexanoyl-[acyl-carrier protein] <=> trans-Hex-2-enoyl-[acp]. (3R)-3-Hydroxyhexanoyl-[acyl-carrier protein] <=> trans-Hex-2-enoyl-[acp] + H2O (R04954, EC 4.2.1.59). Catalysed by 3-hydroxyacyl-[acyl-carrier-protein] dehydratase: R1T42_04785; UDP-3-O-[3-hydroxymyristoyl] N-acetylglucosamine deacetylase / 3-hydroxyacyl-[acyl-carrier-protein] dehydratase: R1T42_03465.
Step 8: trans-Hex-2-enoyl-[acp] <=> Hexanoyl-[acp]. Hexanoyl-[acp] + NAD+ <=> trans-Hex-2-enoyl-[acp] + NADH + H+ (R04955, EC 1.3.1.9). Catalysed by enoyl-[acyl-carrier protein] reductase I: R1T42_02500, R1T42_06715; enoyl-[acyl-carrier protein] reductase II: R1T42_01705. Alternatively: Hexanoyl-[acp] + NADP+ <=> trans-Hex-2-enoyl-[acp] + NADPH + H+ (R04956, EC 1.3.1.10). Catalysed by enoyl-[acyl-carrier protein] reductase I: R1T42_02500, R1T42_06715.
Step 9: Hexanoyl-[acp] + Malonyl-[acyl-carrier protein] => 3-Oxooctanoyl-[acp]. Hexanoyl-[acp] + Malonyl-[acyl-carrier protein] <=> 3-Oxooctanoyl-[acp] + CO2 + Acyl-carrier protein (R04957, EC 2.3.1.179, 2.3.1.41). Catalysed by 3-oxoacyl-[acyl-carrier-protein] synthase I: R1T42_04780; 3-oxoacyl-[acyl-carrier-protein] synthase II: fabF.
Step 10: 3-Oxooctanoyl-[acp] <=> (3R)-3-Hydroxyoctanoyl-[acyl-carrier protein]. (3R)-3-Hydroxyoctanoyl-[acyl-carrier protein] + NADP+ <=> 3-Oxooctanoyl-[acp] + NADPH + H+ (R04536, EC 1.1.1.100). Catalysed by 3-oxoacyl-[acyl-carrier protein] reductase: fabG, R1T42_04425, R1T42_07185, R1T42_13970.
Step 11: (3R)-3-Hydroxyoctanoyl-[acyl-carrier protein] <=> trans-Oct-2-enoyl-[acp]. (3R)-3-Hydroxyoctanoyl-[acyl-carrier protein] <=> trans-Oct-2-enoyl-[acp] + H2O (R04537, EC 4.2.1.59). Catalysed by 3-hydroxyacyl-[acyl-carrier-protein] dehydratase: R1T42_04785; UDP-3-O-[3-hydroxymyristoyl] N-acetylglucosamine deacetylase / 3-hydroxyacyl-[acyl-carrier-protein] dehydratase: R1T42_03465.
Step 12: trans-Oct-2-enoyl-[acp] <=> Octanoyl-[acp]. Octanoyl-[acp] + NAD+ <=> trans-Oct-2-enoyl-[acp] + NADH + H+ (R04958, EC 1.3.1.9). Catalysed by enoyl-[acyl-carrier protein] reductase I: R1T42_02500, R1T42_06715; enoyl-[acyl-carrier protein] reductase II: R1T42_01705. Alternatively: Octanoyl-[acp] + NADP+ <=> trans-Oct-2-enoyl-[acp] + NADPH + H+ (R04959, EC 1.3.1.10). Catalysed by enoyl-[acyl-carrier protein] reductase I: R1T42_02500, R1T42_06715.
Step 13: Octanoyl-[acp] + Malonyl-[acyl-carrier protein] => 3-Oxodecanoyl-[acp]. Octanoyl-[acp] + Malonyl-[acyl-carrier protein] <=> 3-Oxodecanoyl-[acp] + CO2 + Acyl-carrier protein (R04960, EC 2.3.1.179, 2.3.1.41). Catalysed by 3-oxoacyl-[acyl-carrier-protein] synthase I: R1T42_04780; 3-oxoacyl-[acyl-carrier-protein] synthase II: fabF.
Step 14: 3-Oxodecanoyl-[acp] <=> (3R)-3-Hydroxydecanoyl-[acyl-carrier protein]. (3R)-3-Hydroxydecanoyl-[acyl-carrier protein] + NADP+ <=> 3-Oxodecanoyl-[acp] + NADPH (R04534, EC 1.1.1.100). Catalysed by 3-oxoacyl-[acyl-carrier protein] reductase: fabG, R1T42_04425, R1T42_07185, R1T42_13970.
Step 15: (3R)-3-Hydroxydecanoyl-[acyl-carrier protein] <=> trans-Dec-2-enoyl-[acp]. (3R)-3-Hydroxydecanoyl-[acyl-carrier protein] <=> trans-Dec-2-enoyl-[acp] + H2O (R04535, EC 4.2.1.59). Catalysed by 3-hydroxyacyl-[acyl-carrier-protein] dehydratase: R1T42_04785; UDP-3-O-[3-hydroxymyristoyl] N-acetylglucosamine deacetylase / 3-hydroxyacyl-[acyl-carrier-protein] dehydratase: R1T42_03465.
Step 16: trans-Dec-2-enoyl-[acp] <=> Decanoyl-[acp]. Decanoyl-[acp] + NAD+ <=> trans-Dec-2-enoyl-[acp] + NADH + H+ (R04961, EC 1.3.1.9). Catalysed by enoyl-[acyl-carrier protein] reductase I: R1T42_02500, R1T42_06715; enoyl-[acyl-carrier protein] reductase II: R1T42_01705. Alternatively: Decanoyl-[acp] + NADP+ <=> trans-Dec-2-enoyl-[acp] + NADPH + H+ (R04962, EC 1.3.1.10). Catalysed by enoyl-[acyl-carrier protein] reductase I: R1T42_02500, R1T42_06715.
Step 17: Decanoyl-[acp] + Malonyl-[acyl-carrier protein] => 3-Oxododecanoyl-[acp]. Decanoyl-[acp] + Malonyl-[acyl-carrier protein] <=> 3-Oxododecanoyl-[acp] + CO2 + Acyl-carrier protein (R04963, EC 2.3.1.179, 2.3.1.41). Catalysed by 3-oxoacyl-[acyl-carrier-protein] synthase I: R1T42_04780; 3-oxoacyl-[acyl-carrier-protein] synthase II: fabF.
Step 18: 3-Oxododecanoyl-[acp] <=> (3R)-3-Hydroxydodecanoyl-[acyl-carrier protein]. (3R)-3-Hydroxydodecanoyl-[acyl-carrier protein] + NADP+ <=> 3-Oxododecanoyl-[acp] + NADPH + H+ (R04964, EC 1.1.1.100). Catalysed by 3-oxoacyl-[acyl-carrier protein] reductase: fabG, R1T42_04425, R1T42_07185, R1T42_13970.
Step 19: (3R)-3-Hydroxydodecanoyl-[acyl-carrier protein] <=> trans-Dodec-2-enoyl-[acp]. (3R)-3-Hydroxydodecanoyl-[acyl-carrier protein] <=> trans-Dodec-2-enoyl-[acp] + H2O (R04965, EC 4.2.1.59). Catalysed by 3-hydroxyacyl-[acyl-carrier-protein] dehydratase: R1T42_04785; UDP-3-O-[3-hydroxymyristoyl] N-acetylglucosamine deacetylase / 3-hydroxyacyl-[acyl-carrier-protein] dehydratase: R1T42_03465.
Step 20: trans-Dodec-2-enoyl-[acp] <=> Dodecanoyl-[acyl-carrier protein]. Dodecanoyl-[acyl-carrier protein] + NAD+ <=> trans-Dodec-2-enoyl-[acp] + NADH + H+ (R04724, EC 1.3.1.9). Catalysed by enoyl-[acyl-carrier protein] reductase I: R1T42_02500, R1T42_06715; enoyl-[acyl-carrier protein] reductase II: R1T42_01705. Alternatively: Dodecanoyl-[acyl-carrier protein] + NADP+ <=> trans-Dodec-2-enoyl-[acp] + NADPH + H+ (R04725, EC 1.3.1.10). Catalysed by enoyl-[acyl-carrier protein] reductase I: R1T42_02500, R1T42_06715.
Step 21: Dodecanoyl-[acyl-carrier protein] + Malonyl-[acyl-carrier protein] => 3-Oxotetradecanoyl-[acp]. Dodecanoyl-[acyl-carrier protein] + Malonyl-[acyl-carrier protein] <=> 3-Oxotetradecanoyl-[acp] + CO2 + Acyl-carrier protein (R04726, EC 2.3.1.179, 2.3.1.41). Catalysed by 3-oxoacyl-[acyl-carrier-protein] synthase I: R1T42_04780; 3-oxoacyl-[acyl-carrier-protein] synthase II: fabF.
Step 22: 3-Oxotetradecanoyl-[acp] <=> (3R)-3-Hydroxytetradecanoyl-[acyl-carrier protein]. (3R)-3-Hydroxytetradecanoyl-[acyl-carrier protein] + NADP+ <=> 3-Oxotetradecanoyl-[acp] + NADPH + H+ (R04566, EC 1.1.1.100). Catalysed by 3-oxoacyl-[acyl-carrier protein] reductase: fabG, R1T42_04425, R1T42_07185, R1T42_13970.
Step 23: (3R)-3-Hydroxytetradecanoyl-[acyl-carrier protein] <=> trans-Tetradec-2-enoyl-[acp]. (3R)-3-Hydroxytetradecanoyl-[acyl-carrier protein] <=> trans-Tetradec-2-enoyl-[acp] + H2O (R04568, EC 4.2.1.59). Catalysed by 3-hydroxyacyl-[acyl-carrier-protein] dehydratase: R1T42_04785; UDP-3-O-[3-hydroxymyristoyl] N-acetylglucosamine deacetylase / 3-hydroxyacyl-[acyl-carrier-protein] dehydratase: R1T42_03465.
Step 24: trans-Tetradec-2-enoyl-[acp] <=> Tetradecanoyl-[acp]. Tetradecanoyl-[acp] + NAD+ <=> trans-Tetradec-2-enoyl-[acp] + NADH + H+ (R04966, EC 1.3.1.9). Catalysed by enoyl-[acyl-carrier protein] reductase I: R1T42_02500, R1T42_06715; enoyl-[acyl-carrier protein] reductase II: R1T42_01705. Alternatively: Tetradecanoyl-[acp] + NADP+ <=> trans-Tetradec-2-enoyl-[acp] + NADPH + H+ (R04967, EC 1.3.1.10). Catalysed by enoyl-[acyl-carrier protein] reductase I: R1T42_02500, R1T42_06715.
Step 25: Tetradecanoyl-[acp] + Malonyl-[acyl-carrier protein] => 3-Oxohexadecanoyl-[acp]. Tetradecanoyl-[acp] + Malonyl-[acyl-carrier protein] <=> 3-Oxohexadecanoyl-[acp] + CO2 + Acyl-carrier protein (R04968, EC 2.3.1.179, 2.3.1.41). Catalysed by 3-oxoacyl-[acyl-carrier-protein] synthase I: R1T42_04780; 3-oxoacyl-[acyl-carrier-protein] synthase II: fabF.
Step 26: 3-Oxohexadecanoyl-[acp] <=> (3R)-3-Hydroxypalmitoyl-[acyl-carrier protein]. (3R)-3-Hydroxypalmitoyl-[acyl-carrier protein] + NADP+ <=> 3-Oxohexadecanoyl-[acp] + NADPH + H+ (R04543, EC 1.1.1.100). Catalysed by 3-oxoacyl-[acyl-carrier protein] reductase: fabG, R1T42_04425, R1T42_07185, R1T42_13970.
Step 27: (3R)-3-Hydroxypalmitoyl-[acyl-carrier protein] <=> trans-Hexadec-2-enoyl-[acp]. (3R)-3-Hydroxypalmitoyl-[acyl-carrier protein] <=> trans-Hexadec-2-enoyl-[acp] + H2O (R04544, EC 4.2.1.59). Catalysed by 3-hydroxyacyl-[acyl-carrier-protein] dehydratase: R1T42_04785; UDP-3-O-[3-hydroxymyristoyl] N-acetylglucosamine deacetylase / 3-hydroxyacyl-[acyl-carrier-protein] dehydratase: R1T42_03465.
Step 28: trans-Hexadec-2-enoyl-[acp] <=> Hexadecanoyl-[acp]. Hexadecanoyl-[acp] + NAD+ <=> trans-Hexadec-2-enoyl-[acp] + NADH + H+ (R04969, EC 1.3.1.9). Catalysed by enoyl-[acyl-carrier protein] reductase I: R1T42_02500, R1T42_06715; enoyl-[acyl-carrier protein] reductase II: R1T42_01705. Alternatively: Hexadecanoyl-[acp] + NADP+ <=> trans-Hexadec-2-enoyl-[acp] + NADPH + H+ (R04970, EC 1.3.1.10). Catalysed by enoyl-[acyl-carrier protein] reductase I: R1T42_02500, R1T42_06715.

Reaction sequence 2 (genes listed for only part of it):
Step 1: Acetyl-CoA <=> Malonyl-CoA. ATP + Acetyl-CoA + HCO3- <=> ADP + Orthophosphate + Malonyl-CoA (R00742, EC 6.4.1.2). Catalysed by acetyl-CoA carboxylase, biotin carboxylase subunit: accC (R1T42_11650); acetyl-CoA carboxylase carboxyl transferase subunit alpha: R1T42_07500; acetyl-CoA carboxylase carboxyl transferase subunit beta: accD (R1T42_09745); acetyl-CoA carboxylase biotin carboxyl carrier protein: accB (R1T42_11655).
Step 2: Malonyl-CoA => Malonyl-[acyl-carrier protein]. Malonyl-CoA + Acyl-carrier protein <=> CoA + Malonyl-[acyl-carrier protein] (R01626, EC 2.3.1.39). Catalysed by [acyl-carrier-protein] S-malonyltransferase: fabD (R1T42_10525).
Step 3: From the substrate of step 1: Acetyl-CoA => Acetyl-[acyl-carrier protein]. Reaction R01624.
Step 4: Acetyl-[acyl-carrier protein] + Malonyl-[acyl-carrier protein] => Acetoacetyl-[acp]. Reaction R04355 (R1T42_04780, fabF), as in step 1 of reaction sequence 1.
* Alternative to steps 3-4: Acetyl-CoA + Malonyl-[acyl-carrier protein] => Acetoacetyl-[acp]. Acetyl-CoA + Malonyl-[acyl-carrier protein] <=> Acetoacetyl-[acp] + CoA + CO2 (R10707, EC 2.3.1.180). Catalysed by 3-oxoacyl-[acyl-carrier-protein] synthase III: R1T42_00100, R1T42_02070, R1T42_02505, R1T42_11660.

Further reactions:
* Hexadecanoic acid => Palmitoyl-CoA. ATP + Hexadecanoic acid + CoA <=> AMP + Palmitoyl-CoA + Diphosphate (R01280, EC 6.2.1.3). Catalysed by long-chain-fatty-acid---CoA ligase: R1T42_04245.
* Acyl-[acyl-carrier protein] + Malonyl-[acyl-carrier protein] => 3-Oxoacyl-[acyl-carrier protein]. Acyl-[acyl-carrier protein] + Malonyl-[acyl-carrier protein] <=> 3-Oxoacyl-[acyl-carrier protein] + CO2 + Acyl-carrier protein (R02768, EC 2.3.1.179, 2.3.1.41). Catalysed by 3-oxoacyl-[acyl-carrier-protein] synthase I: R1T42_04780; 3-oxoacyl-[acyl-carrier-protein] synthase II: fabF.
* 3-Oxoacyl-[acyl-carrier protein] <=> (3R)-3-Hydroxyacyl-[acyl-carrier protein]. (3R)-3-Hydroxyacyl-[acyl-carrier protein] + NADP+ <=> 3-Oxoacyl-[acyl-carrier protein] + NADPH + H+ (R02767, EC 1.1.1.100). Catalysed by 3-oxoacyl-[acyl-carrier protein] reductase: fabG, R1T42_04425, R1T42_07185, R1T42_13970.
* (3R)-3-Hydroxyacyl-[acyl-carrier protein] <=> trans-2,3-Dehydroacyl-[acyl-carrier protein]. (3R)-3-Hydroxyacyl-[acyl-carrier protein] <=> trans-2,3-Dehydroacyl-[acyl-carrier protein] + H2O (R10208, EC 4.2.1.59). Catalysed by 3-hydroxyacyl-[acyl-carrier-protein] dehydratase: R1T42_04785; UDP-3-O-[3-hydroxymyristoyl] N-acetylglucosamine deacetylase / 3-hydroxyacyl-[acyl-carrier-protein] dehydratase: R1T42_03465.
* trans-2,3-Dehydroacyl-[acyl-carrier protein] <=> Acyl-[acyl-carrier protein]. Acyl-[acyl-carrier protein] + NAD+ <=> trans-2,3-Dehydroacyl-[acyl-carrier protein] + NADH + H+ (R01403, EC 1.3.1.9). Catalysed by enoyl-[acyl-carrier protein] reductase I: R1T42_02500, R1T42_06715; enoyl-[acyl-carrier protein] reductase II: R1T42_01705.
* trans-2,3-Dehydroacyl-[acyl-carrier protein] <=> Acyl-[acyl-carrier protein]. Acyl-[acyl-carrier protein] + NADP+ <=> trans-2,3-Dehydroacyl-[acyl-carrier protein] + NADPH + H+ (R01404, EC 1.3.1.10). Catalysed by enoyl-[acyl-carrier protein] reductase I: R1T42_02500, R1T42_06715.
* Hexadecanoyl-[acp] + Malonyl-[acyl-carrier protein] => 3-Oxostearoyl-[acp]. Hexadecanoyl-[acp] + Malonyl-[acyl-carrier protein] <=> 3-Oxostearoyl-[acp] + Acyl-carrier protein + CO2 (R07762, EC 2.3.1.179, 2.3.1.41). Catalysed by 3-oxoacyl-[acyl-carrier-protein] synthase I: R1T42_04780; 3-oxoacyl-[acyl-carrier-protein] synthase II: fabF.
* 3-Oxostearoyl-[acp] <=> (3R)-3-Hydroxyoctadecanoyl-[acyl-carrier protein]. 3-Oxostearoyl-[acp] + NADPH + H+ <=> (3R)-3-Hydroxyoctadecanoyl-[acyl-carrier protein] + NADP+ (R07763, EC 1.1.1.100). Catalysed by 3-oxoacyl-[acyl-carrier protein] reductase: fabG, R1T42_04425, R1T42_07185, R1T42_13970.
* (3R)-3-Hydroxyoctadecanoyl-[acyl-carrier protein] <=> (2E)-Octadecenoyl-[acp]. (3R)-3-Hydroxyoctadecanoyl-[acyl-carrier protein] <=> (2E)-Octadecenoyl-[acp] + H2O (R07764, EC 2.3.1.-, 4.2.1.-). Catalysed by 3-hydroxyacyl-[acyl-carrier-protein] dehydratase: R1T42_04785.
* (2E)-Octadecenoyl-[acp] <=> Octadecanoyl-[acyl-carrier protein]. (2E)-Octadecenoyl-[acp] + NADH + H+ <=> Octadecanoyl-[acyl-carrier protein] + NAD+ (R07765, EC 1.3.1.9). Catalysed by enoyl-[acyl-carrier protein] reductase I: R1T42_02500, R1T42_06715; enoyl-[acyl-carrier protein] reductase II: R1T42_01705.
* Octadecanoyl-[acyl-carrier protein] => Oleoyl-[acyl-carrier protein]. Octadecanoyl-[acyl-carrier protein] + 2 Reduced ferredoxin + Oxygen + 2 H+ <=> Oleoyl-[acyl-carrier protein] + 2 Oxidized ferredoxin + 2 H2O (R03370, EC 1.14.19.2). Catalysed by acyl-[acyl-carrier protein] desaturase: R1T42_12545.
* Hexadecanoyl-[acp] => Hexadecenoyl-[acyl-carrier protein]. Hexadecanoyl-[acp] + 2 Reduced ferredoxin + Oxygen + 2 H+ <=> Hexadecenoyl-[acyl-carrier protein] + 2 Oxidized ferredoxin + 2 H2O (R08161, EC 1.14.19.2). Catalysed by acyl-[acyl-carrier protein] desaturase: R1T42_12545.
* Long-chain fatty acid => Long-chain acyl-CoA. ATP + Long-chain fatty acid + CoA <=> AMP + Diphosphate + Long-chain acyl-CoA (R00390, EC 6.2.1.3). Catalysed by long-chain-fatty-acid---CoA ligase: R1T42_04245.

The pathway described above: Fatty acid biosynthesis - Nonlabens ulvanivorans
KEGG pathway nul00061
Class: Metabolism > Lipid metabolism

Modules complete in this genome:
* beta-Oxidation, acyl-CoA synthesis (M00086)
* Fatty acid biosynthesis, initiation (M00082)
* Fatty acid biosynthesis, elongation (M00083)
